Type V secretion system in Halanaerobium hydrogeniformans sapolanicus

Genome GCF_000166415.1 (Clostridia); 1 of 4 orthologous groups present.

- TamB, Autotransporter translocation and assembly protein TamB (COG2911): HALSA_RS02110 (WP_013404994.1, 1479 aa)
Not found in this genome: FhaC (COG2831), Hia (COG5295), EstA (COG5571)
